UDP-alpha-D-glucuronate biosynthesis in Halopseudomonas oceani

Class: Nucleotide-sugar biosynthesis. Proteins placed by automatic annotation (unreviewed entries).

Sub-pathway: UDP-alpha-D-glucuronate from UDP-alpha-D-glucose
Step 1 of 1: UDP-glucose 6-dehydrogenase (EC 1.1.1.22). Genes: C1949_17050 (A0A2P4ERE2), C1949_09450 (A0A2P4EVE8)
  UDP-alpha-D-glucose + 2 NAD(+) + H2O = UDP-alpha-D-glucuronate + 2 NADH + 3 H(+) [RHEA:23596]
